Organism: Elaeis guineensis
Source: MapMan bin assignment (PLAZA 5.0)

Genes assigned to this bin (1):
- p5.00_sc00077_p0066

MapMan bin: Cell cycle organisation > mitosis and meiosis > meiotic recombination > meiotic double strand break initiation > meiotic topoisomerase-VI complex > accessory component MIDGET
Identifier: 13.3.5.2.1.3
Parent bin: Cell cycle organisation > mitosis and meiosis > meiotic recombination > meiotic double strand break initiation > meiotic topoisomerase-VI complex
